MapMan bin: RNA biosynthesis > transcriptional regulation > NIN-like  transcription factor superfamily
Species: Calamus simplicifolius
Database: MapMan bin assignment (PLAZA 5.0)
Identifier: 15.5.6
Parent bin: RNA biosynthesis > transcriptional regulation
Child terms with annotated genes: RNA biosynthesis > transcriptional regulation > NIN-like  transcription factor superfamily > transcription factor (RKD) (4); RNA biosynthesis > transcriptional regulation > NIN-like  transcription factor superfamily > transcription factor (NLP) (8)

RNA biosynthesis > transcriptional regulation > NIN-like  transcription factor superfamily > transcription factor (RKD) (4):
CALSI_Maker00039485, CALSI_Maker00032469, CALSI_Maker00027638, CALSI_Maker00009624

RNA biosynthesis > transcriptional regulation > NIN-like  transcription factor superfamily > transcription factor (NLP) (8):
CALSI_Maker00012217 CALSI_Maker00024680 CALSI_Maker00034832 CALSI_Maker00034891 CALSI_Maker00035777 CALSI_Maker00037577 CALSI_Maker00038176 CALSI_Maker00041297
